Organism: Gemmiger formicilis. Proteins placed by automatic annotation (unreviewed entries).

Sub-pathway: AMP from IMP
Step 1 of 2: adenylosuccinate synthase (EC 6.3.4.4). Genes: purA (SAMN02745178_01182, A0A1T4WZ33)
  IMP + L-aspartate + GTP = N(6)-(1,2-dicarboxyethyl)-AMP + GDP + phosphate + 2 H(+) [RHEA:15753]
Step 2 of 2: adenylosuccinate lyase (EC 4.3.2.2). Genes: SAMN02745178_01199 (A0A1T4WZA2)
  (2S)-2-[5-amino-1-(5-phospho-beta-D-ribosyl)imidazole-4-carboxamido]succinate = 5-amino-1-(5-phospho-beta-D-ribosyl)imidazole-4-carboxamide + fumarate [RHEA:23920]
  N(6)-(1,2-dicarboxyethyl)-AMP = fumarate + AMP [RHEA:16853]

Pathway: AMP biosynthesis via de novo pathway (purine metabolism) in Gemmiger formicilis.
